A KEGG organism pathway
Organism: Sodalis praecaptivus (Prokaryotes > Bacteria > Enterobacteria > Sodalis)
The steps and any description are KEGG's general ones. This genome's genes are matched to them by orthology.

[Interactions and regulation (reference wiring, genes placed by orthology)]
* Sulfate/Thiosulfate is linked to the complex of cysA + cysW + cysU + cysP (relation type not given).
* Orthophosphate is linked to the complex of pstB/Sant_1201 [pstB] + pstA/Sant_1200 [pstA] + pstC/Sant_1199 [pstC] + pstS/Sant_3039 [pstS] (relation type not given).
* Molybdate/Tungstate is linked to the complex of modB + modA (relation type not given).
* L-Lysine/L-Arginine/L-Ornithine is linked to the complex of argT + hisQ + hisM + hisP (relation type not given).
* Orthophosphoric monoester is linked to the complex of phnC/Sant_0057 [phnC] + phnE1/phnE2/Sant_0056 [phnE] + phnD/Sant_0058 [phnD] (relation type not given).
* L-Histidine is linked to the complex of hisP + hisQ + hisM + hisJ (relation type not given).
* Lipopolysaccharide is linked to the complex of Sant_3523 [wzt]/Sant_1469 [wzt] + rfbD/Sant_1468 [wzm] (relation type not given).
* Alkanesulfonate is linked to the complex of Sant_2292 [ssuB] + ssuC + Sant_3856 [ssuA]/Sant_1578 [ssuA]/Sant_2278 [ssuA] (relation type not given).
* 4-Amino-5-hydroxymethyl-2-methylpyrimidine/N-Formyl-4-amino-5-aminomethyl-2-methylpyrimidine is linked to the complex of ssuB + Sant_2377 [thiX] + Sant_2378 [thiY] (relation type not given).
* L-Arginine is linked to the complex of artP + artQ + artM + artI (relation type not given).
* L-Glutamate/L-Aspartate is linked to the complex of gltL + gltJ + Sant_2816 [gltK] + gltI (relation type not given).
* Octopine/Nopaline is linked to the complex of Sant_P0127 [occP] + Sant_0794 [occQ]/Sant_P0132 [occQ] + Sant_0795 [occM]/Sant_P0131 [occM] + Sant_P0130 [occT]/Sant_0796 [occT]/Sant_0866 [occT] (relation type not given).
* Thiamine is linked to the complex of thiQ + thiP + tbpA (relation type not given).
* Fe3+ is linked to the complex of Sant_P0035 [afuC]/Sant_P0079 [afuC]/Sant_2404 [afuC] + Sant_P0036 [afuB]/Sant_P0077 [afuB]/Sant_2405 [afuB] + Sant_P0039 [afuA]/Sant_P0078 [afuA]/Sant_2406 [afuA] (relation type not given).
* Molybdate is linked to Sant_2744 [modF] (relation type not given).
* L-Cystine is linked to the complex of yecC + Sant_3230 [tcyB] + Sant_3229 [tcyA] (relation type not given).
* L-Amino acid is linked to the complex of Sant_0479 [aapP] + yhdY + yhdX + Sant_0482 [aapJ] (relation type not given).
* L-Glutamate is linked to the complex of Sant_1538 [gluA] + gluD + gluC + Sant_1537 [gluB] (relation type not given).
* Lipoprotein is linked to the complex of lolD + lolE/lolc (relation type not given).
* Putrescine is linked to the complex of potI + potG + potF + potH (relation type not given).
* L-Arginine/L-Ornithine is linked to the complex of Sant_2214 [aotP] + Sant_2211 [aotQ] + aotM + Sant_2210 [aotJ] (relation type not given).
* Lipopolysaccharide is linked to the complex of lptB + lptG + lptF (relation type not given).
* Heme is linked to the complex of ccmA + ccmB + ccmC (relation type not given).
* Maltose/Maltodextrin is linked to Sant_2215 [malK] group (Sant_2215 [malK], Sant_0720 [msmX], Sant_1591 [msmX], Sant_1624 [msmX]) (relation type not given).
* Betaine/Choline/L-Proline is linked to the complex of proV + proW + proX/Sant_0945 [proX] (relation type not given).
* Betaine/Choline/L-Proline is linked to the complex of Sant_2697 [opuA]/Sant_P0118 [opuA] + yehY group (yehY, Sant_2696 [opuBD], Sant_P0119 [opuBD], Sant_P0120 [opuBD]) + Sant_2699 [opuC]/Sant_P0121 [opuC] (relation type not given).
* Galactose oligosaccharide/Cyclomaltodextrin/Maltodextrin is linked to Sant_2215 [malK] group (relation type not given).
* L-Valine/L-Leucine/L-Isoleucine is linked to the complex of livF + livG + livM + livH + livK (relation type not given).
* Melibiose/Raffinose/Isomaltotriose is linked to Sant_0720 [msmX]/Sant_1591 [msmX]/Sant_1624 [msmX] (relation type not given).
* Mannitol/D-Sorbitol is linked to Sant_2215 [malK] group (relation type not given).
* D-Methionine is linked to the complex of metN/Sant_P0141 [metN] + metI/Sant_P0142 [metI] + metQ/Sant_P0143 [metQ] (relation type not given).
* Urea is linked to Sant_2731 [urtE] (relation type not given).
* Sucrose/Maltose/alpha,alpha-Trehalose is linked to Sant_0720 [msmX]/Sant_1591 [msmX]/Sant_1624 [msmX] (relation type not given).
* Oligopeptide is linked to the complex of oppF + oppD + oppC + oppB + oppA/mppA (relation type not given).
* Dipeptide/Heme/5-Aminolevulinate is linked to the complex of dppF + dppD + dppC + dppB + dppA/Sant_P0144 [dppA] (relation type not given).
* alpha,alpha-Trehalose/Maltose is linked to Sant_2215 [malK] (relation type not given).
* Glutathione is linked to the complex of gsiA + gsiD + gsiC + gsiB (relation type not given).
* Cellobiose is linked to Sant_0720 [msmX]/Sant_1591 [msmX]/Sant_1624 [msmX] (relation type not given).
* alpha-1,5-L-Arabinobiose/alpha-1,5-L-Arabinotriose/alpha-1,5-L-Arabinotetraose is linked to Sant_0720 [msmX]/Sant_1591 [msmX]/Sant_1624 [msmX] (relation type not given).
* Chitobiose is linked to Sant_0720 [msmX]/Sant_1591 [msmX]/Sant_1624 [msmX] (relation type not given).
* Phospholipid is linked to the complex of yrbF + yrbE + yrbC + yrbD + yrbB (relation type not given).
* Vitamin B12 is linked to the complex of btuD + btuC + btuF (relation type not given).
* Fe(III)hydroxamate is linked to the complex of fhuD/Sant_1959 [fhuD] + fhuB + fhuC (relation type not given).
* D-Glucose/D-Mannose is linked to Sant_0720 [msmX]/Sant_1591 [msmX]/Sant_1624 [msmX] (relation type not given).
* Adenosine/Inosine/Uridine is linked to the complex of Sant_1251 [bmpA] + Sant_1248 [nupC] + Sant_1250 [nupA] + Sant_1249 [nupB] (relation type not given).
* Zinc cation is linked to the complex of znuC + znuB + znuA (relation type not given).
* Fe2+/Manganese is linked to the complex of sitB/yfeB + sitD/yfeD + sitC/yfeC + sitA/yfeA (relation type not given).
* L-Arabinose is linked to the complex of araG + araH + araF (relation type not given).
* Methyl beta-D-galactoside is linked to the complex of mglA + mglC + mglB (relation type not given).
* D-Xylose is linked to the complex of xylG + xylH + xylF (relation type not given).
* AI-2/D-Ribose/D-Xylose is linked to the complex of Sant_3728 [rbsA] group (Sant_3728 [rbsA], Sant_0208 [rbsA], Sant_2309 [rbsA], Sant_2394 [rbsA]) + rbsC group (rbsC, Sant_0207 [rbsC], Sant_3729 [rbsC], Sant_2393 [rbsC]) + Sant_3727 [rbsB] group (Sant_3727 [rbsB], Sant_2310 [rbsB], Sant_2392 [rbsB], Sant_0209 [rbsB]) (relation type not given).
* D-Galactofuranose is linked to the complex of Sant_0268 [ytfQ] + ytfR + yjfF/ytfT (relation type not given).
* Erythritol is linked to the complex of Sant_P0110 [eryE] + Sant_P0109 [eryF] + Sant_P0112 [eryG] (relation type not given).
* Xylitol is linked to the complex of Sant_3106 [xltA] + Sant_3105 [xltB] + Sant_3104 [xltC] (relation type not given).
* AI-2 is linked to the complex of lsrA + lsrD + lsrC + lsrB (relation type not given).
* sn-Glycerol 3-phosphate is linked to the complex of ugpC/Sant_2249 [ugpC] + ugpE/Sant_2247 [ugpE] + ugpA/Sant_2246 [ugpA] + ugpB/Sant_2250 [ugpB] (relation type not given).

[Genes]
* cysP (Sant_1232): Sulfate ABC transporter, substrate-binding protein [K02048]
* sbp (Sant_3981): Sulfate transporter subunit [K23163]
* cysU (Sant_1233): Sulfate transport system permease protein [K02046]
* cysW (Sant_1234): Sulfate transport system permease protein [K02047]
* cysA (Sant_1235): Sulfate ABC transporter ATP-binding component [K02045; EC 7.3.2.3]
* modA (Sant_3565): Putative extracellular solute-binding protein [K15495]
* modB (Sant_3564): Putative sulfate/molybdate ABC transporter permease component [K15496]
* Sant_3856: Sulfonate binding protein [K15553]
* Sant_1578: Aliphatic sulfonates family ABC transporter periplasmic ligand-binding protein [K15553]
* Sant_2278: hypothetical protein [K15553]
* ssuC (Sant_2293): ABC-type sulfonate transport system, permease component [K15554]
* Sant_2292: Aliphatic sulfonates transport ATP-binding subunit [K15555; EC 7.6.2.14]
* Sant_2378: NMT1/THI5-like domain-containing protein [K15598]
* Sant_2377: Putative transporter [K15599]
* ssuB (Sant_2376): Aliphatic sulfonates import ATP-binding protein [K15600]
* Sant_2744: putative molybdenum transport ATP-binding protein [K05776]
* Sant_P0039: ABC-type Fe3+ transport system, substrate binding component [K02012]
* Sant_P0078: Putative Fe ABC transporter, periplasmic substrate-binding protein [K02012]
* Sant_2406: Putative extracellular solute-binding protein [K02012]
* Sant_P0036: ABC transporter permease [K02011]
* Sant_P0077: Putative Fe ABC transporter [K02011]
* Sant_2405: ABC-type transporter, integral membrane subunit [K02011]
* Sant_P0035: ABC transporter, ATP binding protein [K02010; EC 7.2.2.7]
* Sant_P0079: Ferric iron ABC transporter, ATP-binding protein [K02010; EC 7.2.2.7]
* Sant_2404: ABC transporter, ATP-binding protein [K02010; EC 7.2.2.7]
* tbpA (Sant_3371): Thiamine transporter substrate binding subunit [K02064]
* thiP (Sant_3372): Thiamine transporter membrane protein [K02063]
* thiQ (Sant_3373): Thiamine transporter ATP-binding subunit [K02062; EC 7.6.2.15]
* potF (Sant_2668): Putrescine ABC transporter periplasmic substrate-binding protein [K11073]
* potI (Sant_2665): Putrescine ABC transporter membrane protein [K11074]
* potH (Sant_2666): Putrescine ABC transporter membrane protein [K11075]
* potG (Sant_2667): Putrescine transporter ATP-binding subunit [K11076; EC 7.6.2.16]
* proX (Sant_0944): Glycine betaine/L-proline ABC transporter periplasmic component [K02002]
* Sant_0945: Glycine betaine/L-proline ABC superfamily transporter [K02002]
* proW (Sant_0946): Glycine betaine transporter membrane protein [K02001]
* proV (Sant_0947): Glycine betaine/L-proline transport ATP-binding protein [K02000; EC 7.6.2.9]
* Sant_2699: ABC transporter [K05845]
* Sant_P0121: ABC-type glycine betaine transport, periplasmic subunit [K05845]
* Sant_2696: Binding-protein-dependent transport systems inner membrane component [K05846]
* yehY (Sant_2698): Inner membrane ABC transporter permease protein [K05846]
* Sant_P0119: ABC transporter integral membrane protein [K05846]
* Sant_P0120: ABC transporter integral membrane protein [K05846]
* Sant_2697: ABC type choline\glycine\betaine transporter, ATP-binding subunit [K05847; EC 7.6.2.9]
* Sant_P0118: Fe(3+)-transporting ATPase [K05847; EC 7.6.2.9]
* Sant_2215: ABC transporter ATP-binding protein [K10111; EC 7.5.2.-]
* Sant_0720: ABC transporter ATP-binding protein glycerol-3-phosphate transporter [K10112; EC 7.5.2.-]
* Sant_1591: ABC transporter related protein [K10112; EC 7.5.2.-]
* Sant_1624: Putative sn-Glycerol-3-phosphate ABC transporterATP-binding protein [K10112; EC 7.5.2.-]
* yrbC (Sant_3692): Organic solvent ABC transport protein [K07323]
* yrbD (Sant_3693): phospholipid ABC transporter substrate-binding protein [K02067]
* yrbE (Sant_3694): ABC transport permease [K02066]
* yrbB (Sant_3691): Putative anti-sigma-B factor antagonist [K07122]
* yrbF (Sant_3695): Putative ABC transporter ATP-binding protein [K02065]
* Sant_1251: Basic membrane lipoprotein [K07335]
* Sant_1249: ABC transporter, permease protein [K23535]
* Sant_1248: ABC transporter, permease protein [K23536]
* Sant_1250: ABC transporter, ATP-binding protein [K23537]
* Sant_3727: ABC transporter periplasmic sugar-binding protein [K10439]
* Sant_2310: Putative ABC-type sugar transport system, periplasmic component [K10439]
* Sant_2392: Periplasmic binding protein/LacI transcriptionalregulator [K10439]
* Sant_0209: ABC transporter, subtrate-binding protein [K10439]
* Sant_0207: ABC transporter, inner membrane permease [K10440]
* Sant_3729: Inner-membrane translocator, putative monosaccharide [K10440]
* rbsC (Sant_2308): Ribose transport system permease protein [K10440]
* Sant_2393: Putative inner-membrane translocator [K10440]
* Sant_3728: Sugar ABC transporter, ATP-binding protein [K10441; EC 7.5.2.7]
* Sant_0208: ABC transporter, ATP binding component [K10441; EC 7.5.2.7]
* Sant_2309: Ribose ABC transporter ATP-binding protein [K10441; EC 7.5.2.7]
* Sant_2394: Monosaccharide-transporting ATPase [K10441; EC 7.5.2.7]
* araF (Sant_2019): L-arabinose ABC transporter periplasmic-binding protein [K10537]
* araH (Sant_2017): Putative L-arabinose transporter permease protein [K10538]
* araG (Sant_2018): L-arabinose transporter ATP-binding protein [K10539; EC 7.5.2.12]
* Sant_0268: sugar ABC transporter substrate-binding protein [K23508]
* yjfF (Sant_0271): Inner membrane ABC transporter permease [K23509]
* ytfT (Sant_0270): Sugar ABC superfamily ATP binding cassette transporter [K23509]
* ytfR (Sant_0269): putative ABC transporter ATP-binding protein [K10820; EC 7.5.2.9]
* mglB (Sant_1433): D-galactose-binding periplasmic protein [K10540]
* mglC (Sant_1435): Galactoside transport system permease protein [K10541]
* mglA (Sant_1434): Galactose/methyl galactoside import ATP-binding protein [K10542; EC 7.5.2.11]
* xylF (Sant_3754): Xylose ABC superfamily transporter [K10543]
* xylH (Sant_3752): Xylose transport system permease protein [K10544]
* xylG (Sant_3753): Xylose import ATP-binding protein [K10545; EC 7.5.2.10]
* Sant_P0112: ABC transporter, periplasmic sugar binding protein [K17202]
* Sant_P0109: Putative inner-membrane translocator [K17203]
* Sant_P0110: Putative sugar ABC transporter [K17204]
* Sant_3104: Sugar ABC transporter periplasmic component [K17205]
* Sant_3105: Sugar ABC transporter permease component [K17206]
* Sant_3106: Sugar ABC transporter ATP-binding component [K17207]
* Sant_2250: Family 1 extracellular solute-binding protein [K05813]
* ugpB (Sant_0235): Putative glycerol-3-phosphate-binding periplasmic protein [K05813]
* Sant_2246: Binding-protein-dependent transport systems inner membrane component [K05814]
* ugpA (Sant_0236): Sn-glycerol-3-phosphate transport system permease protein [K05814]
* Sant_2247: Binding-protein-dependent transporter inner membrane component [K05815]
* ugpE (Sant_0237): Sn-glycerol-3-phosphate transport system permease protein [K05815]
* Sant_2249: Putative sugar ABC transporter ATP-binding protein [K05816; EC 7.6.2.10]
* ugpC (Sant_0238): Sn-glycerol-3-phosphate transport ATP-binding cassette [K05816; EC 7.6.2.10]
* pstS (Sant_0015): Phosphate ABC transporter, periplasmic phosphate-binding protein [K02040]
* Sant_3039: Phosphate binding protein [K02040]
* pstC (Sant_0016): Phosphate transporter permease subunit [K02037]
* Sant_1199: Phosphate transport system permease [K02037]
* pstA (Sant_0017): Phosphate transporter permease subunit [K02038]
* Sant_1200: Phosphate ABC permease [K02038]
* pstB (Sant_0018): Phosphate transporter ATP-binding protein [K02036; EC 7.3.2.1]
* Sant_1201: Phosphate import ATP-binding protein pstB 2 [K02036; EC 7.3.2.1]
* Sant_0058: Phosphonate ABC transporter periplasmic phosphate-binding protein [K02044]
* phnD (Sant_P0030): Phosphonate ABC transporter periplasmic phosphonate-binding protein [K02044]
* Sant_0056: Phosphonate transport systems inner membrane component [K02042]
* phnE1 (Sant_P0031): Phosphonate ABC transporter permease [K02042]
* phnE2 (Sant_P0032): Phosphonate ABC transporter permease [K02042]
* Sant_0057: Phsophonate ABC transporter [K02041; EC 7.3.2.2]
* phnC (Sant_P0029): Phosphonate ABC transporter ATPase [K02041; EC 7.3.2.2]
* argT (Sant_3081): Lysine-arginine-ornithine-binding periplasmic protein precursor [K10013]
* hisM (Sant_1327): Histidine transport system permease protein [K10015]
* hisQ (Sant_1326): Polar amino acid ABC transporter inner membrane subunit [K10016]
* hisP (Sant_1328): Histidine ABC superfamily ATP binding cassette transporter [K10017; EC 7.4.2.1]
* hisJ (Sant_1325): Putative histidine ABC transporter periplasmic-binding protein [K10014]
* artI (Sant_2660): Arginine ABC transporter periplasmic component [K09997]
* artM (Sant_2662): Arginine transporter permease subunit [K09998]
* artQ (Sant_2661): Arginine transporter permease subunit [K09999]
* artP (Sant_2659): Arginine transport ATP-binding protein [K10000; EC 7.4.2.1]
* gltI (Sant_2814): Glutamate and aspartate transporter subunit [K10001]
* Sant_2816: Polar amino acid ABC transporter inner membrane subunit [K10002]
* gltJ (Sant_2815): Glutamate/aspartate transport system permease protein [K10003]
* gltL (Sant_2817): Glutamate-aspartate ABC transporter ATP-binding component [K10004; EC 7.4.2.1]
* Sant_P0130: Octopine-binding periplasmic protein precursor [K10018]
* Sant_0796: Extracellular solute-binding protein family 3 [K10018]
* Sant_0866: Putative substrate-binding component of ABC transporter [K10018]
* Sant_0795: Polar amino acid ABC transporter inner membrane protein [K10019]
* Sant_P0131: Octopine ABC transporter [K10019]
* Sant_0794: Polar amino acid ABC transporter, inner membranesubunit [K10020]
* Sant_P0132: Octopine ABC transporter [K10020]
* Sant_P0127: ABC transporter-like protein [K10021; EC 7.4.2.1]
* Sant_0482: Amino-acid ABC transporter-binding protein [K09969]
* yhdX (Sant_0481): Putative amino-acid ABC transporter permease [K09970]
* yhdY (Sant_0480): Inner membrane amino-acid ABC transporter permease protein [K09971]
* Sant_0479: ABC transporter-like protein [K09972; EC 7.4.2.1]
* Sant_1537: Glutamate ABC transporter, solute-binding protein [K10005]
* gluC (Sant_1536): Glutamate transport system permease protein [K10006]
* gluD (Sant_1535): Glutamate transport system permease protein [K10007]
* Sant_1538: Glutamate ABC transporter ATP-binding protein [K10008; EC 7.4.2.1]
* Sant_3229: Amino-acid ABC transporter periplasmic component [K02424]
* Sant_3230: Polar amino-acid ABC transporter permease component [K10009]
* yecC (Sant_2722): Putative amino-acid ABC transporter ATP-binding protein [K10010; EC 7.4.2.1]
* Sant_2210: Putative lysine-arginine-ornithine-binding periplasmic protein [K10022]
* aotM (Sant_2213): Arginine/ornithine transporter [K10023]
* Sant_2211: Putative ABC transporter [K10024]
* Sant_2214: Putative ABC transporter-like protein [K10025; EC 7.4.2.1]
* livK (Sant_3577): Extracellular ligand-binding receptor [K01999]
* livH (Sant_3576): Branched-chain amino acid transport system permease protein [K01997]
* livM (Sant_3575): Branched-chain amino acid transport system permease protein [K01998]
* livG (Sant_3574): Branched-chain amino acid transport system ATP-binding protein [K01995]
* livF (Sant_3573): ATP-binding component branched-chain amino acid transport [K01996]
* metQ (Sant_0923): DL-methionine transporter substrate-binding subunit [K02073]
* Sant_P0143: D-methionine-binding lipoprotein [K02073]
* metI (Sant_0924): Putative ABC transporter permease protein [K02072]
* Sant_P0142: D-methionine transport system permease protein [K02072]
* metN (Sant_0925): Putative ABC transporter ATP-binding protein [K02071]
* Sant_P0141: Putative methionine import ATP-binding protein metN [K02071]
* Sant_2731: Amino acid transporter [K11963]
* oppA (Sant_1835): Oligopeptide ABC transporter periplasmic component [K15580]
* mppA (Sant_1903): Putative periplasmic murein peptide-binding protein [K15580]
* oppB (Sant_1836): Oligopeptide transporter permease [K15581]
* oppC (Sant_1837): Oligopeptide ABC transporter permease component [K15582]
* oppD (Sant_1838): Oligopeptide transporter ATP-binding component [K15583]
* oppF (Sant_1839): Oligopeptide ABC transporter ATP-binding component [K10823]
* dppA (Sant_0163): Periplasmic dipeptide transport protein [K12368]
* Sant_P0144: Periplasmic dipeptide ABC transporter [K12368]
* dppB (Sant_0164): Dipeptide ABC transporter, permease protein [K12369]
* dppC (Sant_0165): Dipeptide transport system permease protein [K12370]
* dppD (Sant_0166): Dipeptide ABC transporter, ATP-binding protein [K12371]
* dppF (Sant_0167): Dipeptide transport ATP-binding protein [K12372]
* sapA (Sant_1889): Peptide ABC transporter periplasmic component [K19226]
* sapB (Sant_1888): Peptide ABC transporter permease component [K19227]
* sapC (Sant_1887): Peptide ABC transporter permease component [K19228]
* sapD (Sant_1886): Peptide ABC transporter ATP-binding component [K19229]
* sapF (Sant_1885): Peptide transport system ATP-binding protein [K19230]
* gsiB (Sant_2680): Extracellular solute-binding protein [K13889]
* gsiC (Sant_2679): Putative glutathione ABC transport permease [K13890]
* gsiD (Sant_2678): Binding-protein-dependent transport systems inner membrane component [K13891]
* gsiA (Sant_2681): Glutathione ABC transporter [K13892]
* yejA (Sant_1406): Putative substrate-binding transport protein [K13893]
* yejB (Sant_1405): Putative ABC transporter permease component [K13894]
* yejE (Sant_1404): Putative binding-protein-dependent transporter [K13895]
* yejF (Sant_1403): Putative ABC transporter ATP-binding component [K13896]
* Sant_P0154: Putative Nickel-transporting ATPase [K13896]
* Sant_1959: Ferrichrome-binding periplasmic protein [K23227]
* fhuD (Sant_3287): Ferrichrome-binding periplasmic protein [K23227]
* fhuB (Sant_3286): Ferrichrome ABC superfamily transporter [K23228]
* fhuC (Sant_3288): Ferrichrome ABC superfamily transporter [K10829; EC 7.2.2.16]
* btuF (Sant_3281): Vitamin B12-binding protein [K06858]
* btuC (Sant_2072): Vitamin B12 import system permease [K06073]
* btuD (Sant_2070): Vitamin B12 ABC transporter ATP-binding protein [K06074; EC 7.6.2.8]
* znuA (Sant_1690): High-affinity zinc transporter periplasmic component [K09815]
* znuB (Sant_1688): ABC-type Mn2+/Zn2+ transport system, permease component [K09816]
* znuC (Sant_1689): High-affinity zinc transporter ATPase [K09817; EC 7.2.2.20]
* sitA (Sant_P0293): Iron ABC transporter periplasmic component [K11604]
* yfeA (Sant_2426): Putative periplasmic-binding protein [K11604]
* sitC (Sant_P0295): Iron ABC transporter permease component [K11605]
* yfeC (Sant_2428): Chelated iron transport system membrane protein [K11605]
* sitD (Sant_P0296): Iron ABC transporter permease component [K11606]
* yfeD (Sant_2429): Chelated iron transport system membrane protein [K11606]
* sitB (Sant_P0294): Iron ABC transporter ATP-binding component [K11607]
* yfeB (Sant_2427): ABC transporter-like protein [K11607]
* lsrB (Sant_3802): AI-2 transport protein [K10555]
* lsrC (Sant_3800): AI-2 import system permease protein [K10556]
* lsrD (Sant_3801): AI-2 ABC transporter [K10557]
* lsrA (Sant_3799): AI-2 transporter [K10558]
* rfbD (Sant_3522): O-antigen export system permease [K09690]
* Sant_1468: Integral membrane component of ABC-transporter [K09690]
* Sant_3523: O-antigen export system ATP-binding protein [K09691; EC 7.5.2.14]
* Sant_1469: ATP binding component of ABC-transporter [K09691; EC 7.5.2.14]
* lolE (Sant_2458): Outer membrane-specific lipoprotein transporter subunit [K09808]
* lolc (Sant_2460): Lipoprotein-releasing ABC transporter, permease protein [K09808]
* lolD (Sant_2459): Lipoprotein releasing system, ATP-binding protein [K09810; EC 7.6.2.-]
* ccmD (Sant_1291): Heme exporter protein D [K02196]
* ccmC (Sant_1290): Heme exporter protein [K02195]
* ccmB (Sant_1289): Heme exporter protein [K02194]
* ccmA (Sant_1288): Cytochrome c biogenesis protein [K02193; EC 7.6.2.5]
* lptF (Sant_3823): Permease protein [K07091]
* lptG (Sant_3822): Permease protein [K11720]
* lptB (Sant_3701): Putative ABC transporter ATP-binding protein [K06861; EC 7.5.2.5]
* ftsX (Sant_0232): Cell division protein [K09811]
* ftsE (Sant_0231): Cell division ATP-binding protein [K09812]
* msbA (Sant_2627): Lipid transporter ATP-binding/permease protein [K11085; EC 7.5.2.6]
* mdlA (Sant_2992): Putative multidrug transporter membrane\ATP-binding components [K18889]
* mdlB (Sant_2991): Putative multidrug transporter membrane\ATP-binding components [K18890]
* cvaB (Sant_2382): Colicin V secretion/processing ATP-binding protein [K13409]
* Sant_3744: ABC transport, ATP-binding protein/permease protein [K18893]
* cydC (Sant_2648): Cysteine/glutathione ABC transporter membrane/ATP-binding protein [K16012]
* cydD (Sant_2647): Cysteine\glutathione ABC transporter membrane\ATP-binding component [K16013]
* etsB (Sant_2011): Putative multidrug efflux ABC transporter, permease/ATP-binding protein [K05685; EC 7.6.2.-]
* Sant_2639: ABC transporter, ATP-binding cassette transporter [K02471]

Name of this pathway: ABC transporters - Sodalis praecaptivus
KEGG pathway sod02010
Class: Environmental Information Processing > Membrane transport
